Organism: Punica granatum
Source: MapMan bin assignment (PLAZA 5.0)

Genes assigned to this bin (3):
- PGR031G2236
- PGR031G0776
- PGR142G1406

MapMan bin: RNA processing > pre-mRNA splicing > spliceosome-associated non-snRNP factor activities > splicing factor (RS31/40/41)
Identifier: 16.2.6.3
Parent bin: RNA processing > pre-mRNA splicing > spliceosome-associated non-snRNP factor activities
